Steroid degradation - Francisella frigiditurris
KEGG pathway frc00984
Organism: Francisella frigiditurris (Prokaryotes > Bacteria > other Gammaproteobacteria > Francisella)
Derived from the reference map by orthology, which does not show that the pathway is active here.
Class: Metabolism > Xenobiotics biodegradation and metabolism

## Reactions
  3-[(3aS,4S,5R,7aS)-5-Hydroxy-7a-methyl-1-oxooctahydro-1H-inden-4-yl]-3-oxopropanoyl-CoA => Acetyl-CoA + (3aS,4S,5R,7aS)-5-Hydroxy-7a-methyl-1-oxooctahydro-1H-indene-4-carboxyl-CoA. 3-[(3aS,4S,5R,7aS)-5-Hydroxy-7a-methyl-1-oxooctahydro-1H-inden-4-yl]-3-oxopropanoyl-CoA + CoA <=> (3aS,4S,5R,7aS)-5-Hydroxy-7a-methyl-1-oxooctahydro-1H-indene-4-carboxyl-CoA + Acetyl-CoA (R13479, EC 2.3.1.16). Catalysed by acetyl-CoA acyltransferase: KX01_1773.
  9-Carboxy-6-methyl-3,7-dioxononanoyl-CoA => Acetyl-CoA + 7-Carboxy-4-methyl-5-oxoheptanoyl-CoA. 9-Carboxy-6-methyl-3,7-dioxononanoyl-CoA + CoA <=> 7-Carboxy-4-methyl-5-oxoheptanoyl-CoA + Acetyl-CoA (R13483, EC 2.3.1.16). Catalysed by acetyl-CoA acyltransferase: KX01_1773.
  3,24-Dioxocholest-4-en-26-oyl-CoA => Propanoyl-CoA + 3-Oxochol-4-en-24-oyl-CoA. 3,24-Dioxocholest-4-en-26-oyl-CoA + CoA <=> 3-Oxochol-4-en-24-oyl-CoA + Propanoyl-CoA (R13467, EC 2.3.1.16). Catalysed by acetyl-CoA acyltransferase: KX01_1773.
  3,22-Dioxochol-4-en-24-oyl-CoA => Acetyl-CoA + 3-Oxopregnene-20-carboxyl-CoA. 3,22-Dioxochol-4-en-24-oyl-CoA + CoA <=> 3-Oxopregnene-20-carboxyl-CoA + Acetyl-CoA (R13471, EC 2.3.1.16). Catalysed by acetyl-CoA acyltransferase: KX01_1773.
